Glycolysis in Phaeobacter italicus

Class: Carbohydrate degradation. Proteins placed by automatic annotation (unreviewed entries).

Sub-pathway: D-glyceraldehyde 3-phosphate and glycerone phosphate from D-glucose
Step 2 of 4: glucose-6-phosphate isomerase (EC 5.3.1.9). Genes: pgi (NIT7321_02964, A0A0H5D4G7)
  alpha-D-glucose 6-phosphate = beta-D-fructose 6-phosphate [RHEA:11816]

Sub-pathway: D-glyceraldehyde 3-phosphate from glycerone phosphate
Step 1 of 1: triose-phosphate isomerase (EC 5.3.1.1). Genes: tpiA (NIT7321_00828, A0A0H5CYM6)
  D-glyceraldehyde 3-phosphate = dihydroxyacetone phosphate [RHEA:18585]

Sub-pathway: pyruvate from D-glyceraldehyde 3-phosphate
Step 2 of 5: phosphoglycerate kinase (EC 2.7.2.3). Genes: pgk (NIT7321_00161, A0A0H5CWH1)
  (2R)-3-phosphoglycerate + ATP = (2R)-3-phospho-glyceroyl phosphate + ADP [RHEA:14801]
Step 3 of 5: phosphoglycerate mutase (2,3-diphosphoglycerate-dependent) (EC 5.4.2.11); phosphoglycerate mutase (2,3-diphosphoglycerate-independent) (EC 5.4.2.12). Genes: gpmI (NIT7321_00984, A0A0H5CZ42)
  (2R)-2-phosphoglycerate = (2R)-3-phosphoglycerate [RHEA:15901]
Step 4 of 5: phosphopyruvate hydratase (EC 4.2.1.11). Genes: eno (NIT7321_02512, A0A0H5DJY7)
  (2R)-2-phosphoglycerate = phosphoenolpyruvate + H2O [RHEA:10164]
Step 5 of 5: pyruvate kinase (EC 2.7.1.40). Genes: ttuE (NIT7321_02902, A0A0H5DIW5)
  pyruvate + ATP = phosphoenolpyruvate + ADP + H(+) [RHEA:18157]

Not placed at a step:
Other members. Genes: fda (NIT7321_02694, A0A0H5D473)
